Pyridoxal 5'-phosphate salvage in Flavobacterium degerlachei

Class: Cofactor metabolism. Proteins placed by automatic annotation (unreviewed entries).

Sub-pathway: pyridoxal 5'-phosphate from pyridoxine 5'-phosphate
Step 1 of 1: pyridoxal 5'-phosphate synthase (EC 1.4.3.5). Genes: pdxH (SAMN05444338_1187, A0A1H3FI56)
  pyridoxine 5'-phosphate + O2 = pyridoxal 5'-phosphate + H2O2 [RHEA:15149]
  pyridoxamine 5'-phosphate + O2 + H2O = pyridoxal 5'-phosphate + H2O2 + NH4(+) [RHEA:15817]
